A KEGG organism pathway
Organism: Verticillium alfalfae (Eukaryotes > Fungi > Ascomycetes > Sordariomycetes)
Genes are placed on KEGG's reference pathway by orthology. The organism may not use every step.

Reactions:
- L-Tyrosine => L-Tyrosyl-tRNA(Tyr). ATP + L-Tyrosine + tRNA(Tyr) <=> AMP + Diphosphate + L-Tyrosyl-tRNA(Tyr) (R02918, EC 6.1.1.1). Catalysed by tyrosyl-tRNA synthetase: VDBG_03684, VDBG_05756.
- L-Alanine => L-Alanyl-tRNA. ATP + L-Alanine + tRNA(Ala) <=> AMP + Diphosphate + L-Alanyl-tRNA (R03038, EC 6.1.1.7). Catalysed by alanyl-tRNA synthetase: VDBG_03704.
- L-Arginine => L-Arginyl-tRNA(Arg). ATP + L-Arginine + tRNA(Arg) <=> AMP + Diphosphate + L-Arginyl-tRNA(Arg) (R03646, EC 6.1.1.19). Catalysed by arginyl-tRNA synthetase: VDBG_02734.
- L-Asparagine => L-Asparaginyl-tRNA(Asn). ATP + L-Asparagine + tRNA(Asn) <=> AMP + Diphosphate + L-Asparaginyl-tRNA(Asn) (R03648, EC 6.1.1.22). Catalysed by asparaginyl-tRNA synthetase: VDBG_03447, VDBG_08702.
- L-Asparaginyl-tRNA(Asn) => L-Aspartyl-tRNA(Asn). L-Asparaginyl-tRNA(Asn) + L-Glutamate + Orthophosphate + ADP <=> L-Aspartyl-tRNA(Asn) + L-Glutamine + ATP + H2O (R04212, EC 6.3.5.6). Catalysed by aspartyl-tRNA(Asn)/glutamyl-tRNA(Gln) amidotransferase subunit A: VDBG_02218; aspartyl-tRNA(Asn)/glutamyl-tRNA(Gln) amidotransferase subunit B: VDBG_03509.
- L-Cysteine => L-Cysteinyl-tRNA(Cys). ATP + L-Cysteine + tRNA(Cys) <=> AMP + Diphosphate + L-Cysteinyl-tRNA(Cys) (R03650, EC 6.1.1.16). Catalysed by cysteinyl-tRNA synthetase: VDBG_06506.
- L-Glutamine => Glutaminyl-tRNA. ATP + L-Glutamine + tRNA(Gln) <=> AMP + Diphosphate + Glutaminyl-tRNA (R03652, EC 6.1.1.18). Catalysed by glutaminyl-tRNA synthetase: VDBG_08469.
- Glutaminyl-tRNA => L-Glutamyl-tRNA(Gln). Glutaminyl-tRNA + L-Glutamate + Orthophosphate + ADP <=> L-Glutamyl-tRNA(Gln) + L-Glutamine + ATP + H2O (R03905, EC 6.3.5.7). Catalysed by aspartyl-tRNA(Asn)/glutamyl-tRNA(Gln) amidotransferase subunit A: VDBG_02218; aspartyl-tRNA(Asn)/glutamyl-tRNA(Gln) amidotransferase subunit B: VDBG_03509.
- Glycine => Glycyl-tRNA(Gly). ATP + Glycine + tRNA(Gly) <=> AMP + Diphosphate + Glycyl-tRNA(Gly) (R03654, EC 6.1.1.14). Catalysed by glycyl-tRNA synthetase: VDBG_06790.
- L-Histidine => L-Histidyl-tRNA(His). ATP + L-Histidine + tRNA(His) <=> AMP + Diphosphate + L-Histidyl-tRNA(His) (R03655, EC 6.1.1.21). Catalysed by histidyl-tRNA synthetase: VDBG_01870, VDBG_04930.
- L-Isoleucine => L-Isoleucyl-tRNA(Ile). ATP + L-Isoleucine + tRNA(Ile) <=> AMP + Diphosphate + L-Isoleucyl-tRNA(Ile) (R03656, EC 6.1.1.5). Catalysed by isoleucyl-tRNA synthetase: VDBG_00378, VDBG_07419.
- L-Leucine => L-Leucyl-tRNA. ATP + L-Leucine + tRNA(Leu) <=> AMP + Diphosphate + L-Leucyl-tRNA (R03657, EC 6.1.1.4). Catalysed by leucyl-tRNA synthetase: VDBG_00124, VDBG_05726.
- L-Lysine => L-Lysyl-tRNA. ATP + L-Lysine + tRNA(Lys) <=> AMP + Diphosphate + L-Lysyl-tRNA (R03658, EC 6.1.1.6). Catalysed by lysyl-tRNA synthetase, class II: VDBG_07216, VDBG_08043.
- L-Methionine => L-Methionyl-tRNA. ATP + L-Methionine + tRNA(Met) <=> AMP + Diphosphate + L-Methionyl-tRNA (R03659, EC 6.1.1.10). Catalysed by methionyl-tRNA synthetase: VDBG_02545, VDBG_03366.
- L-Methionyl-tRNA + 10-Formyltetrahydrofolate <=> Tetrahydrofolate + N-Formylmethionyl-tRNA (R03940, EC 2.1.2.9). Catalysed by methionyl-tRNA formyltransferase: VDBG_00436.
- L-Phenylalanine => L-Phenylalanyl-tRNA(Phe). ATP + L-Phenylalanine + tRNA(Phe) <=> AMP + Diphosphate + L-Phenylalanyl-tRNA(Phe) (R03660, EC 6.1.1.20). Catalysed by phenylalanyl-tRNA synthetase alpha chain: VDBG_04638, VDBG_05420; phenylalanyl-tRNA synthetase beta chain: VDBG_08719.
- L-Proline => L-Prolyl-tRNA(Pro). ATP + L-Proline + tRNA(Pro) <=> AMP + Diphosphate + L-Prolyl-tRNA(Pro) (R03661, EC 6.1.1.15). Catalysed by prolyl-tRNA synthetase: VDBG_01188, VDBG_05830.
- L-Serine => L-Seryl-tRNA(Ser). ATP + L-Serine + tRNA(Ser) <=> AMP + Diphosphate + L-Seryl-tRNA(Ser) (R03662, EC 6.1.1.11). Catalysed by seryl-tRNA synthetase: VDBG_01493, VDBG_04941.
- L-Threonine => L-Threonyl-tRNA(Thr). ATP + L-Threonine + tRNA(Thr) <=> AMP + Diphosphate + L-Threonyl-tRNA(Thr) (R03663, EC 6.1.1.3). Catalysed by threonyl-tRNA synthetase: VDBG_09711.
- L-Tryptophan => L-Tryptophanyl-tRNA(Trp). ATP + L-Tryptophan + tRNA(Trp) <=> AMP + Diphosphate + L-Tryptophanyl-tRNA(Trp) (R03664, EC 6.1.1.2). Catalysed by tryptophanyl-tRNA synthetase: VDBG_06955, VDBG_08403.
- L-Valine => L-Valyl-tRNA(Val). ATP + L-Valine + tRNA(Val) <=> AMP + Diphosphate + L-Valyl-tRNA(Val) (R03665, EC 6.1.1.9). Catalysed by valyl-tRNA synthetase: VDBG_07431.
- L-Aspartate => L-Aspartyl-tRNA(Asp). tRNA(Asp) + L-Aspartate + ATP <=> L-Aspartyl-tRNA(Asp) + Diphosphate + AMP (R05577, EC 6.1.1.12). Catalysed by aspartyl-tRNA synthetase: VDBG_07192, VDBG_03134; aspartyl-tRNA synthetase: VDBG_01747.
- L-Glutamate => L-Glutamyl-tRNA(Glu). tRNA(Glu) + L-Glutamate + ATP <=> L-Glutamyl-tRNA(Glu) + Diphosphate + AMP (R05578, EC 6.1.1.17). Catalysed by glutamyl-tRNA synthetase: VDBG_06488, VDBG_06644.
- L-Serine => L-Seryl-tRNA(Sec). ATP + L-Serine + tRNA(Sec) <=> AMP + Diphosphate + L-Seryl-tRNA(Sec) (R08218, EC 6.1.1.11). Catalysed by seryl-tRNA synthetase: VDBG_01493, VDBG_04941.

Compounds on the reference map, across all species:
L-Glutamate; Glycine; L-Alanine; L-Lysine; L-Aspartate; L-Arginine; L-Glutamine; L-Serine; L-Methionine; L-Tryptophan; L-Phenylalanine; L-Tyrosine; L-Cysteine; Tetrahydrofolate; L-Leucine; L-Histidine; L-Proline; L-Asparagine; L-Valine; L-Threonine; 10-Formyltetrahydrofolate; L-Isoleucine; L-Alanyl-tRNA; O-Phospho-L-serine; L-Lysyl-tRNA; L-Leucyl-tRNA; L-Arginyl-tRNA(Arg); Glutaminyl-tRNA; Glycyl-tRNA(Gly); L-Methionyl-tRNA; L-Seryl-tRNA(Ser); L-Valyl-tRNA(Val); L-Prolyl-tRNA(Pro); L-Tyrosyl-tRNA(Tyr); L-Aspartyl-tRNA(Asp); L-Glutamyl-tRNA(Glu); L-Histidyl-tRNA(His); L-Threonyl-tRNA(Thr); L-Cysteinyl-tRNA(Cys); L-Isoleucyl-tRNA(Ile); N-Formylmethionyl-tRNA; L-Asparaginyl-tRNA(Asn); L-Phenylalanyl-tRNA(Phe); L-Tryptophanyl-tRNA(Trp); L-Glutamyl-tRNA(Gln); L-Aspartyl-tRNA(Asn); L-Seryl-tRNA(Sec); L-Selenocysteinyl-tRNA(Sec); L-Pyrrolysine; O-Phosphoseryl-tRNA(Sec); O-Phosphoseryl-tRNA(Cys); L-Pyrrolysyl-tRNA(Pyl)

The pathway described above: Aminoacyl-tRNA biosynthesis - Verticillium alfalfae
KEGG pathway val00970
Class: Genetic Information Processing > Translation
